Carotenoid biosynthesis - Fusarium vanettenii
KEGG pathway nhe00906
Organism: Fusarium vanettenii (Eukaryotes > Fungi > Ascomycetes > Sordariomycetes)
Derived from the reference map by orthology, which does not show that the pathway is active here.
Class: Metabolism > Metabolism of terpenoids and polyketides

Lycopene biosynthesis, geranylgeranyl-PP => lycopene (module M00097, complete in this genome):
(1) Geranylgeranyl diphosphate => Prephytoene diphosphate. 2 Geranylgeranyl diphosphate <=> Diphosphate + Prephytoene diphosphate (R02065, EC 2.5.1.32). Catalysed by 15-cis-phytoene synthase / lycopene beta-cyclase: NECHADRAFT_52106.
(2) Prephytoene diphosphate => 15-cis-Phytoene. Prephytoene diphosphate <=> Diphosphate + 15-cis-Phytoene (R04218, EC 2.5.1.32). Catalysed by 15-cis-phytoene synthase / lycopene beta-cyclase: NECHADRAFT_52106.
(3) 15-cis-Phytoene => 15,9'-dicis-Phytofluene. Reaction R09653. No gene is listed for this step.
(4) 15,9'-dicis-Phytofluene => 9,15,9'-tricis-zeta-Carotene. Reaction R09654. No gene is listed for this step.
(5) 9,15,9'-tricis-zeta-Carotene => 9,9'-dicis-zeta-Carotene. Reaction R09655. No gene is listed for this step.
(6) 9,9'-dicis-zeta-Carotene => 7,9,9'-tricis-Neurosporene. Reaction R09656. No gene is listed for this step.
(7) 7,9,9'-tricis-Neurosporene => 7,9,7',9'-tetracis-Lycopene. Reaction R09658. No gene is listed for this step.
(8) 7,9,7',9'-tetracis-Lycopene => Lycopene. Reaction R07512. No gene is listed for this step.
(9) From the product of step 2: 15-cis-Phytoene => all-trans-Phytofluene. 15-cis-Phytoene + Acceptor <=> all-trans-Phytofluene + Reduced acceptor (R09692, EC 1.3.99.30). Catalysed by phytoene desaturase (3,4-didehydrolycopene-forming): NECHADRAFT_97347.
(10) all-trans-Phytofluene => all-trans-zeta-Carotene. all-trans-Phytofluene + Acceptor <=> all-trans-zeta-Carotene + Reduced acceptor (R04787, EC 1.3.99.30). Catalysed by phytoene desaturase (3,4-didehydrolycopene-forming): NECHADRAFT_97347.
(11) all-trans-zeta-Carotene => all-trans-Neurosporene. all-trans-zeta-Carotene + Reduced acceptor + Oxygen <=> all-trans-Neurosporene + 2 H2O + Acceptor (R04798, EC 1.3.99.30). Catalysed by phytoene desaturase (3,4-didehydrolycopene-forming): NECHADRAFT_97347.
(12) all-trans-Neurosporene => Lycopene. all-trans-Neurosporene + Reduced acceptor + Oxygen <=> Lycopene + Acceptor + 2 H2O (R04800, EC 1.3.99.30). Catalysed by phytoene desaturase (3,4-didehydrolycopene-forming): NECHADRAFT_97347.

Neurosporaxanthin biosynthesis, fungi, lycopene => neurosporaxanthin (module M01042, complete in this genome):
(1) Lycopene => 3,4-Dehydrolycopene. Lycopene + Reduced acceptor + Oxygen <=> 3,4-Dehydrolycopene + Acceptor + H2O (R07518, EC 1.3.99.30). Catalysed by phytoene desaturase (3,4-didehydrolycopene-forming): NECHADRAFT_97347.
(2) 3,4-Dehydrolycopene <=> Torulene (R10508, EC 5.5.1.19). Catalysed by 15-cis-phytoene synthase / lycopene beta-cyclase: NECHADRAFT_52106.
(3) Torulene => 4'-Apo-beta,psi-caroten-4'-al. Torulene + Oxygen <=> 4'-Apo-beta,psi-caroten-4'-al + 3-Methyl-2-butenal (R09782, EC 1.13.11.59). Catalysed by torulene dioxygenase: NECHADRAFT_44844, NECHADRAFT_94642.
(4) 4'-Apo-beta,psi-caroten-4'-al => Neurosporaxanthin. 4'-Apo-beta,psi-caroten-4'-al + NAD+ + H2O <=> Neurosporaxanthin + NADH + H+ (R09783, EC 1.2.1.82). Catalysed by beta-apo-4'-carotenal oxygenase: NECHADRAFT_61128.

Further reactions:
  Lycopene <=> gamma-Carotene (R05341, EC 5.5.1.19). Catalysed by 15-cis-phytoene synthase / lycopene beta-cyclase: NECHADRAFT_52106.
  gamma-Carotene <=> beta-Carotene (R03824, EC 5.5.1.19). Catalysed by 15-cis-phytoene synthase / lycopene beta-cyclase: NECHADRAFT_52106.
  Prephytoene diphosphate => 15-cis-Phytoene. Prephytoene diphosphate <=> all-trans-Phytoene + Diphosphate (R07270, EC 2.5.1.32). Catalysed by 15-cis-phytoene synthase / lycopene beta-cyclase: NECHADRAFT_52106.

Compounds on the reference map, across all species:
Geranylgeranyl diphosphate; trans,trans-Farnesyl diphosphate; beta-Carotene; Prephytoene diphosphate; Presqualene diphosphate; all-trans-Phytoene; all-trans-Phytofluene; 15-cis-Phytoene; all-trans-zeta-Carotene; all-trans-Neurosporene; Lycopene; alpha-Carotene; beta-Zeacarotene; gamma-Carotene; Abscisate; Zeaxanthin; Antheraxanthin; Astaxanthin; Canthaxanthin; Capsanthin; Capsorubin; delta-Carotene; Zeinoxanthin; beta-Cryptoxanthin; Echinenone; Lutein; Neoxanthin; Neurosporaxanthin; Torulene; Violaxanthin; Strigol; Phaseic acid; 9'-cis-Neoxanthin; 9-cis-Violaxanthin; Xanthoxin; Xanthoxic acid; Abscisic aldehyde; Abscisic alcohol; 8'-Hydroxyabscisate; 9,9'-dicis-zeta-Carotene; 7,9,7',9'-tetracis-Lycopene; 1'-Hydroxy-gamma-carotene; 1'-Hydroxytorulene; 1'-Hydroxy-gamma-carotene glucoside; 1'-Hydroxy-gamma-carotene glucoside ester; 3,4-Dehydrolycopene; 3,4-Dehydrorhodopin; Anhydrorhodovibrin; Rhodovibrin; Hydroxyspirilloxanthin; Spirilloxanthin; 2-Ketospirilloxanthin; 2,2'-Diketospirilloxanthin; 3,4-Dihydroanhydrorhodovibrin; 3',4'-Dihydrorhodovibrin; 3,4,3',4'-Tetrahydrospirilloxanthin; Chloroxanthin; 3,4-Dihydrospheroidene; Demethylspheroidene; Spheroidene; Hydroxyspheroidene; Spheroidenone; Hydroxyspheroidenone; Chlorobactene; Hydroxychlorobactene; Hydroxychlorobactene glucoside; Hydroxychlorobactene glucoside ester; (2'S)-Deoxymyxol 2'-(2,4-di-O-methyl-alpha-L-fucoside); (3R,2'S)-Myxol 2'-(2,4-di-O-methyl-alpha-L-fucoside); (2'S)-Deoxymyxol 2'-alpha-L-fucoside; (3R,2'S)-Myxol 2'-alpha-L-fucoside; (3S,2'S)-4-Ketomyxol 2'-alpha-L-fucoside; Isorenieratene; 3'-Hydroxyechinenone; 3-Hydroxyechinenone; Phoenicoxanthin; Adonixanthin; Zeaxanthin diglucoside; Abscisic acid glucose ester; Dihydrophaseic acid; alpha-Cryptoxanthin; Thermocryptoxanthin; Thermozeaxanthin; Thermobiszeaxanthin; 4,4'-Diapophytoene; 4,4'-Diaponeurosporene; 4,4'-Diaponeurosporenic acid; Glucosyl-4,4'-diaponeurosporenoate; Staphyloxanthin; Rhodopinal; Rhodopinal glucoside; (2S,2'S)-Oscillol; (2S,2'S)-Oscillol 2,2'-di(alpha-L-fucoside); epsilon-Carotene; R.g.-Keto I; R.g.-Keto III; Thiothece-474; Okenone; Caloxanthin; Nostoxanthin; 7,8-Dihydro-beta-carotene; beta-Isorenieratene; Astaxanthin diester; Strigolactone ABC-rings; 5-Deoxystrigol; 7,9,9'-tricis-Neurosporene; 9,15,9'-tricis-zeta-Carotene; 15,9'-dicis-Phytofluene; 1-Hydroxy-1,2-dihydrolycopene; 4,4'-Diapolycopene; 4,4'-Diapolycopenedial; 4,4'-Diaponeurosporen-4-al; 4'-Apo-beta,psi-caroten-4'-al; 9-cis-beta-Carotene; 9-cis-10'-Apo-beta-carotenal; Carlactone; 4,4'-Diapolycopene-4,4'-dioate; Dihydroisopentenyldehydrorhodopin; Isopentenyldehydrorhodopin; Dihydrobisanhydrobacterioruberin; 1'-Hydroxy-1',2'-dihydro-beta,psi-caroten-4'-one; Bisanhydrobacterioruberin; Monoanhydrobacterioruberin; Bacterioruberin; Sorgomol; (11R)-Carlactonoic acid; (11R)-Methyl carlactonoate; (11R)-Hydroxymethyl carlactonoate

Modules complete in this genome:
  Lycopene biosynthesis, geranylgeranyl-PP => lycopene (M00097)
  Neurosporaxanthin biosynthesis, fungi, lycopene => neurosporaxanthin (M01042)

Related pathways:
  Terpenoid backbone biosynthesis
